Organism: Gallus gallus

Inferred computationally, by protein orthology, from the curated human pathway; names of forms and residue numbers follow that pathway's proteins.

Steps, following the curated links (steps without a link are placed after those that make their inputs):

1. ABCA5 transports CHOL from lysosomal lumen to cytosol
Inputs: ATP [cytosol] + CHOL [lysosomal lumen] + H2O [cytosol]
Outputs: ADP [cytosol] + Pi [cytosol] + CHOL [cytosol]
Enzyme or catalyst: ABCA5 [lysosomal membrane], lipid carrier activity
Where:
  CHOL = cholesterol
References, PMID: 24831815, 12504089

2. ABCAs mediate lipid influx
Inputs: ATP [cytosol] + H2O [cytosol] + CHOL [extracellular region]
Outputs: ADP [cytosol] + Pi [cytosol] + CHOL [cytosol]
Enzyme or catalyst: ABCA cholesterol transporters [plasma membrane], lipid carrier activity
Where:
  ABCA cholesterol transporters = any of ABCA2, Homologues of ABCA6, Homologues of ABCA9, Homologues of ABCA10
  Homologues of ABCA6 = any of ABCA8(1-1617), ABCA9(1-1617)
  Homologues of ABCA9 = any of ABCA8(1-1624), ABCA9(1-1624)
  Homologues of ABCA10 = any of ABCA8(1-1543), ABCA9(1-1543)
References, PMID: 12821155, 11478798, 11178988, 11435397, 11309290, 12150964

3. ABCAs mediate lipid efflux
Inputs: ATP [cytosol] + H2O [cytosol] + CHOL [cytosol]
Outputs: ADP [cytosol] + Pi [cytosol] + CHOL [extracellular region]
Enzyme or catalyst: ABCA cholesterol transporters [plasma membrane], lipid carrier activity
References, PMID: 12821155, 11478798, 11178988, 11435397, 11309290, 12150964

4. ABCG1-mediated transport of intracellular cholesterol to the cell surface
Inputs: ATP [cytosol] + CHOL [transport vesicle membrane] + H2O [cytosol]
Outputs: ADP [cytosol] + CHOL [plasma membrane] + Pi [cytosol]
Enzyme or catalyst: ABCG1 dimer [plasma membrane], cholesterol transfer activity
Where:
  ABCG1 dimer = complex of 2 ABCG1
References, PMID: 15994327
Leads on, in another pathway, to: Discoidal HDL binds membrane-associated free cholesterol; Spherical HDL binds membrane-associated free cholesterol and phospholipids

5. ABCG4 may mediate cholesterol efflux
Inputs: ATP [cytosol] + H2O [cytosol] + CHOL [cytosol]
Outputs: ADP [cytosol] + Pi [cytosol] + CHOL [extracellular region]
Enzyme or catalyst: ABCG4 dimer [plasma membrane], cholesterol transfer activity
Where:
  ABCG4 dimer = complex of 2 ABCG4
References, PMID: 12183068, 11606068

6. PEX-19 docks ABCD1/D2/D3 to peroximal membrane
Inputs: PEX19:ABCD1/2/3 [cytosol] + PEX3 [peroxisomal membrane]
Outputs: LOC107049500 {S-farnesyl-L-cysteine at 296} [cytosol] + PEX3 [peroxisomal membrane] + ABCD2:ABCD3 [peroxisomal membrane]
Where:
  PEX19:ABCD1/2/3 = complex of LOC107049500 {S-farnesyl-L-cysteine at 296}, ABCD2:ABCD3
  ABCD2:ABCD3 = complex of ABCD2, ABCD3 (RCJMB04_1c12)
References, PMID: 10704444, 9345306, 15007061, 10777694, 10551832
Leads to: step 7

7. ABCD1-3 dimers transfer LCFAs from cytosol to peroxisomal matrix
Inputs: ATP [cytosol] + H2O [cytosol] + LCFA(-) [cytosol]
Outputs: ADP [cytosol] + LCFA [peroxisomal matrix] + Pi [cytosol]
Enzyme or catalyst: ABCD2:ABCD3 [peroxisomal membrane], long-chain fatty acid transmembrane transporter activity (EC 7.6.2.4)
Where:
  LCFA(-) = long-chain fatty acid anion
  LCFA = long-chain fatty acid anion
References, PMID: 8507690, 12176987, 11248239, 8411712, 15209530, 10777694
Follows, from another pathway: FAR1 reduces PalmCoA to HXOL; FAR2 reduces PalmCoA to HXOL
Leads on, in another pathway, to: 1-palmitoylglycerone phosphate + hexadecanol => O-hexadecylglycerone phosphate + palmitate

8. ABCA3 transports PC, PG from ER membrane to lamellar body
Inputs: PC, PG [endoplasmic reticulum membrane] + ATP [cytosol] + H2O [cytosol]
Outputs: ADP [cytosol] + PC, PG [lamellar body] + Pi [cytosol]
Enzyme or catalyst: ABCA3 [lamellar body membrane], lipid carrier activity
Where:
  PC, PG = any of PC, PG
  PC = 1,2-diacyl-sn-glycero-3-phosphocholine
  PG = 1,2-diacyl-sn-glycero-3-phospho-(1'-sn-glycerol)(1-)
References, PMID: 15044640, 8706931, 11718719

9. ABCA7:Apo1A-mediated phospholipid efflux
Inputs: ABCA7-dependent phospholipids [cytosol] + ATP [cytosol] + H2O [cytosol]
Outputs: ADP [cytosol] + Pi [cytosol] + ABCA7-dependent phospholipids [extracellular region]
Enzyme or catalyst: ABCA7-1:ApoA1 complex [plasma membrane], phospholipid transfer activity (active unit: ABCA7)
Where:
  ABCA7-dependent phospholipids = any of SPHM, PC
  SPHM = sphingomyelin d18:1
  ABCA7-1:ApoA1 complex = complex of ABCA7, APOA1(25-267)
References, PMID: 12917409, 11095984, 14592415, 14570867, 12509503, 10873640

10. ABCA12 transports lipids from cytosol to extracellular region
Inputs: ATP [cytosol] + H2O [cytosol] + lipid [cytosol]
Outputs: ADP [cytosol] + lipid [extracellular region] + Pi [cytosol]
Enzyme or catalyst: ABCA12 [plasma membrane], lipid carrier activity
References, PMID: 16007253

11. ABCG5:ABCG8-mediated export of cholesterol and phytosterols
Inputs: ATP [cytosol] + sterols [cytosol] + H2O [cytosol]
Outputs: ADP [cytosol] + sterols [extracellular region] + Pi [cytosol]
Enzyme or catalyst: ABCG5:ABCG8 [plasma membrane], ABC-type sterol transporter activity
Where:
  sterols = any of CHOL, phytosterols
  ABCG5:ABCG8 = complex of ABCG5, ABCG8
References, PMID: 16867993, 14504269, 11099417

Members (16): ABCA12, ABCA2, ABCA3, ABCA5, ABCA7, ABCA8, ABCA9, ABCD2, ABCG1, ABCG4, ABCG5, ABCG8, APOA1, LOC107049500, PEX3, RCJMB04_1c12

Name of the pathway: ABC transporters in lipid homeostasis
Reactome R-GGA-1369062; GO: lipid transport (GO:0006869)

Part of: ABC-family protein mediated transport

References, PMID: 21039332, 11048892, 11229879, 21352852, 22366764